EMBL GEMs Ruegeria pomeroyi DSS 3: Lipids
Organism: Ruegeria pomeroyi DSS 3
6 reactions and 3 genes.
The model file names no subsystems; reactions are grouped by the subsystem or pathway that their identifiers have in BiGG, VMH, KEGG or MetaCyc, so a group may be only a fragment of its pathway.

1. Acetyl CoA C acyltransferase  decanoyl CoA (ACACT5r_1), EC 2.3.1.16
   Acetyl-CoA + Decanoyl CoA <=> 3-Oxododecanoyl-CoA + CoA  (cytosol)

2. Acetyl CoA C acyltransferase  dodecanoyl CoA (ACACT6r_1)
   Acetyl-CoA + Dodecanoyl CoA n C120CoA <=> 3-Oxotetradecanoyl-CoA + CoA  (cytosol)

3. Acyl CoA dehydrogenase  2 methylbutnoyl CoA (ACOAD20), EC 1.3.99.2
   O2 + 2 2-Methylbutanoyl-CoA => 2 H2O + 2 Trans-2-Methylbut-2-enoyl-CoA  (cytosol)
   Genes: WP_011047933.1

4. Acyl CoA dehydrogenase  decanoyl CoA (ACOAD4_1), EC 1.1.1, 1.3.99.3
   NAD+ + Decanoyl CoA <=> Trans-Dec-2-enoyl-CoA + H+ + NADH  (cytosol)
   Genes: WP_011047933.1

5. Acyl CoA dehydrogenase  dodecanoyl CoA (ACOAD5_1)
   NAD+ + Dodecanoyl CoA n C120CoA <=> H+ + NADH + Trans Dodec 2 enoyl CoA  (cytosol)
   Genes: WP_011047933.1

6. B-ketoacyl synthetase (n-C14:0) (KAS2), EC 2.3.1.41
   Acetyl-CoA + 17 H+ + 6 Malonyl-CoA + 12 NADPH => 6 CO2 + 7 CoA + 5 H2O + 12 NADP+ + Tetradecanoate (n-C14:0)  (cytosol)
   Genes: WP_011047663.1 and WP_011048202.1